A KEGG organism pathway
Organism: Thiothrix litoralis (Prokaryotes > Bacteria > other Gammaproteobacteria > Thiothrix)
Genes are placed on KEGG's reference pathway by orthology. The organism may not use every step.
Only part of this genome's gene assignments is listed here.

[Reaction sequence 1 (genes listed for only part of it)]
(1) UDP-N-acetyl-alpha-D-glucosamine => UDP-3-O-(3-hydroxytetradecanoyl)-N-acetylglucosamine. (3R)-3-Hydroxytetradecanoyl-[acyl-carrier protein] + UDP-N-acetyl-alpha-D-glucosamine <=> Acyl-carrier protein + UDP-3-O-(3-hydroxytetradecanoyl)-N-acetylglucosamine (R04567, EC 2.3.1.129). Catalysed by UDP-N-acetylglucosamine acyltransferase: lpxA (J9253_10455).
(2) UDP-3-O-(3-hydroxytetradecanoyl)-N-acetylglucosamine => UDP-3-O-(3-hydroxytetradecanoyl)-D-glucosamine. UDP-3-O-(3-hydroxytetradecanoyl)-N-acetylglucosamine + H2O <=> UDP-3-O-(3-hydroxytetradecanoyl)-D-glucosamine + Acetate (R04587, EC 3.5.1.108). Catalysed by UDP-3-O-[3-hydroxymyristoyl] N-acetylglucosamine deacetylase: J9253_01750.
(3) UDP-3-O-(3-hydroxytetradecanoyl)-D-glucosamine => UDP-2,3-bis(3-hydroxytetradecanoyl)glucosamine. UDP-3-O-(3-hydroxytetradecanoyl)-D-glucosamine + (3R)-3-Hydroxytetradecanoyl-[acyl-carrier protein] <=> UDP-2,3-bis(3-hydroxytetradecanoyl)glucosamine + Acyl-carrier protein (R04550, EC 2.3.1.191). Catalysed by UDP-3-O-[3-hydroxymyristoyl] glucosamine N-acyltransferase: lpxD (J9253_10465).
(4) UDP-2,3-bis(3-hydroxytetradecanoyl)glucosamine => Lipid X. Reaction R04549.
(5) UDP-2,3-bis(3-hydroxytetradecanoyl)glucosamine + Lipid X => Lipid A disaccharide. UDP-2,3-bis(3-hydroxytetradecanoyl)glucosamine + Lipid X <=> UDP + Lipid A disaccharide (R04606, EC 2.4.1.182). Catalysed by lipid-A-disaccharide synthase: lpxB (J9253_10450).
(6) Lipid A disaccharide => 2,3,2'3'-Tetrakis(3-hydroxytetradecanoyl)-D-glucosaminyl-1,6-beta-D-glucosamine 1,4'-bisphosphate. ATP + Lipid A disaccharide <=> ADP + 2,3,2'3'-Tetrakis(3-hydroxytetradecanoyl)-D-glucosaminyl-1,6-beta-D-glucosamine 1,4'-bisphosphate (R04657, EC 2.7.1.130). Catalysed by tetraacyldisaccharide 4'-kinase: J9253_08570.
(7) 2,3,2'3'-Tetrakis(3-hydroxytetradecanoyl)-D-glucosaminyl-1,6-beta-D-glucosamine 1,4'-bisphosphate => 3-Deoxy-D-manno-octulosonyl-lipid IV(A). 2,3,2'3'-Tetrakis(3-hydroxytetradecanoyl)-D-glucosaminyl-1,6-beta-D-glucosamine 1,4'-bisphosphate + CMP-3-deoxy-D-manno-octulosonate <=> 3-Deoxy-D-manno-octulosonyl-lipid IV(A) + CMP (R04658, EC 2.4.99.12). Catalysed by 3-deoxy-D-manno-octulosonic-acid transferase: waaA (J9253_01365).
(8) 3-Deoxy-D-manno-octulosonyl-lipid IV(A) => KDO2-lipid IVA. 3-Deoxy-D-manno-octulosonyl-lipid IV(A) + CMP-3-deoxy-D-manno-octulosonate <=> KDO2-lipid IVA + CMP (R05074, EC 2.4.99.13). Catalysed by 3-deoxy-D-manno-octulosonic-acid transferase: waaA.
(9) KDO2-lipid IVA => Lauroyl-KDO2-lipid IV(A). Dodecanoyl-[acyl-carrier protein] + KDO2-lipid IVA <=> Lauroyl-KDO2-lipid IV(A) + Acyl-carrier protein (R05146, EC 2.3.1.241). Catalysed by Kdo2-lipid IVA lauroyltransferase/acyltransferase: lpxL (J9253_01020).
(10) Lauroyl-KDO2-lipid IV(A) => KDO2-lipid A. Reaction R05075.

[Further reactions]
  Octadecanoyl-[acyl-carrier protein] + H. pylori KDO2-lipid IVA <=> Stearoyl-KDO2-lipid IVA + Acyl-carrier protein (R12193, EC 2.3.1.-). Catalysed by Kdo2-lipid IVA lauroyltransferase/acyltransferase: lpxL.
  3-Deoxy-D-manno-octulosonyl-lipid IV(A) + CMP-3-deoxy-D-manno-octulosonate <=> Di[3-deoxy-D-manno-octulosonyl]-lipid IV(A) + CMP (R06285, EC 2.4.99.13). Catalysed by 3-deoxy-D-manno-octulosonic-acid transferase: waaA.

[Other genes on the map]
  waaC (J9253_16245): lipopolysaccharide heptosyltransferase I [K02841; EC 2.4.99.23]
  waaF (J9253_14720): lipopolysaccharide heptosyltransferase II [K02843; EC 2.4.99.24]

Name of this pathway: Lipopolysaccharide biosynthesis - Thiothrix litoralis
KEGG pathway tlo00540
Class: Metabolism > Glycan biosynthesis and metabolism

[Modules complete in this genome]
  KDO2-lipid A biosynthesis, Raetz pathway, LpxL-LpxM type (M00060)
